MapMan bin: RNA biosynthesis > transcriptional regulation > transcriptional repression > transcriptional co-repressor (ECAP)
Species: Tripterygium wilfordii
Database: MapMan bin assignment (PLAZA 5.0)
Identifier: 15.5.51.2
Parent bin: RNA biosynthesis > transcriptional regulation > transcriptional repression

Genes assigned to this bin (2):
- TWI23G1119
- TWI59G0121
